Cell wall organisation > pectin > rhamnogalacturonan I > biosynthesis > 1,5-alpha-arabinosyltransferase
Triticum aestivum, MapMan bin assignment (PLAZA 5.0)

Identifier: 21.3.2.1.2
Parent bin: Cell wall organisation > pectin > rhamnogalacturonan I > biosynthesis

Genes assigned to this bin (3):
- LOC123044519 (probable arabinosyltransferase ARAD1)
- LOC123052419 (probable arabinosyltransferase ARAD1)
- LOC123188225 (probable arabinosyltransferase ARAD1)
